Organism: Piscinibacter aquaticus. Proteins placed by automatic annotation (unreviewed entries).

Sub-pathway: L-tryptophan from chorismate
Step 1 of 5: anthranilate synthase (EC 4.1.3.27). Genes: trpE (FSC37_00325, A0A5C6TYF2)
  chorismate + L-glutamine = anthranilate + pyruvate + L-glutamate + H(+) [RHEA:21732]
Step 3 of 5: phosphoribosylanthranilate isomerase (EC 5.3.1.24). Genes: trpF (FSC37_13130, A0A5C6U122)
  N-(5-phospho-beta-D-ribosyl)anthranilate = 1-(2-carboxyphenylamino)-1-deoxy-D-ribulose 5-phosphate [RHEA:21540]
Step 5 of 5: tryptophan synthase (EC 4.2.1.20). Genes: trpA (FSC37_13120, A0A5C6U0Q8), trpB (FSC37_10640, A0A5C6U3A8), trpB (FSC37_13125, A0A5C6U465)
  (1S,2R)-1-C-(indol-3-yl)glycerol 3-phosphate + L-serine = D-glyceraldehyde 3-phosphate + L-tryptophan + H2O [RHEA:10532]

Pathway: L-tryptophan biosynthesis (amino-acid biosynthesis) in Piscinibacter aquaticus.
